Pathway: Selenocompound metabolism - Nitratiruptor sp. SB155-2
KEGG pathway nis00450
Organism: Nitratiruptor sp. SB155-2 (Prokaryotes > Bacteria > Campylobacterota > Nitratiruptor)
The steps and any description are KEGG's general ones. This genome's genes are matched to them by orthology.
Class: Metabolism > Metabolism of other amino acids

Reactions:
- Selenate => Adenylyl selenate. ATP + Selenate <=> Diphosphate + Adenylyl selenate (R04929, EC 2.7.7.4). Catalysed by sulfate adenylyltransferase: NIS_0593.
- Selenohomocysteine => L-Selenomethionine. Selenohomocysteine + 5-Methyltetrahydropteroyltri-L-glutamate <=> L-Selenomethionine + Tetrahydropteroyltri-L-glutamate (R09365, EC 2.1.1.13, 2.1.1.14). Catalysed by 5-methyltetrahydrofolate--homocysteine methyltransferase: metH (NIS_0549); 5-methyltetrahydropteroyltriglutamate--homocysteine methyltransferase: metE (NIS_0886).
- L-Selenomethionine => Selenomethionyl-tRNA(Met). ATP + L-Selenomethionine + tRNA(Met) <=> AMP + Diphosphate + Selenomethionyl-tRNA(Met) (R04773, EC 6.1.1.10). Catalysed by methionyl-tRNA synthetase: metG (NIS_0794).
- Selenite => Hydrogen selenide. Hydrogen selenide + 3 NADP+ + 3 H2O <=> Selenite + 3 NADPH + 5 H+ (R03596, EC 1.8.1.9). Catalysed by thioredoxin reductase (NADPH): trxB (NIS_1549), NIS_1734.
- Methylselenic acid => Methaneselenol. 2 NADPH + 2 H+ + Methylselenic acid <=> 2 NADP+ + 2 H2O + Methaneselenol (R09372, EC 1.8.1.9). Catalysed by thioredoxin reductase (NADPH): trxB, NIS_1734.
